MapMan bin: RNA processing > pre-mRNA splicing > U1/U2/U4/U5-associated Sm accessory ribonucleoprotein complex > component Sm-B
Species: Miscanthus sinensis
Database: MapMan bin assignment (PLAZA 5.0)
Identifier: 16.2.2.1
Parent bin: RNA processing > pre-mRNA splicing > U1/U2/U4/U5-associated Sm accessory ribonucleoprotein complex

Genes assigned to this bin (2):
- Misin03G007900
- Misin04G001100
